Organism: Maridesulfovibrio ferrireducens. Proteins placed by automatic annotation (unreviewed entries).

Sub-pathway: glycine from L-threonine
Step 1 of 2: L-threonine 3-dehydrogenase (EC 1.1.1.103). Genes: tdh (SAMN05660337_1570, A0A1G9FJE2)
  L-threonine + NAD(+) = (2S)-2-amino-3-oxobutanoate + NADH + H(+) [RHEA:13161]
Step 2 of 2: glycine C-acetyltransferase (EC 2.3.1.29). Genes: kbl (SAMN05660337_1569, A0A1G9FJE0)
  glycine + acetyl-CoA = (2S)-2-amino-3-oxobutanoate + CoA [RHEA:20736]

Pathway: L-threonine degradation via oxydo-reductase pathway (amino-acid degradation) in Maridesulfovibrio ferrireducens.
